Organism: Sandarakinorhabdus fusca. Proteins placed by automatic annotation (unreviewed entries).

Sub-pathway: AMP from ADP
Step 1 of 1: adenylate kinase (EC 2.7.4.3). Genes: adk (F3168_07490, A0A7C9KX14)
  AMP + ATP = 2 ADP [RHEA:12973]

Sub-pathway: AMP from adenine
Step 1 of 1: adenine phosphoribosyltransferase (EC 2.4.2.7). Genes: apt (F3168_14665, A0A7C9GZC1)
  AMP + diphosphate = 5-phospho-alpha-D-ribose 1-diphosphate + adenine [RHEA:16609]

Pathway: AMP biosynthesis via salvage pathway (purine metabolism) in Sandarakinorhabdus fusca.
